Methylglyoxal degradation in Palleronia salina

Class: Secondary metabolite metabolism. Proteins placed by automatic annotation (unreviewed entries).

Sub-pathway: (R)-lactate from methylglyoxal
Step 2 of 2: hydroxyacylglutathione hydrolase (EC 3.1.2.6). Genes: gloB (SAMN04488012_10663, A0A1M6HLQ1)
  an S-(2-hydroxyacyl)glutathione + H2O = a 2-hydroxy carboxylate + glutathione + H(+) [RHEA:21864]
